Organism: Riemerella columbipharyngis. Proteins placed by automatic annotation (unreviewed entries).

Member: UDP-glucose 4-epimerase (EC 5.1.3.2). Genes: SAMN05421544_11032 (A0A1G7D6U3)
  UDP-alpha-D-glucose = UDP-alpha-D-galactose [RHEA:22168]

Pathway: galactose metabolism (carbohydrate metabolism) in Riemerella columbipharyngis.
